MapMan bin: Cellular respiration > oxidative phosphorylation > ATP synthase complex > membrane MF0 subcomplex > subunit d
Species: Brassica rapa
Database: MapMan bin assignment (PLAZA 5.0)
Identifier: 2.4.6.1.4
Parent bin: Cellular respiration > oxidative phosphorylation > ATP synthase complex > membrane MF0 subcomplex

Genes assigned to this bin (3):
- BraA03t13982Z
- BraA04t16407Z
- BraA09t40000Z
